Organism: Lotus japonicus
Source: MapMan bin assignment (MapMan store resource 543)

Genes assigned to this bin (3):
- lotjagi2g1v0307400
- lotjagi4g1v0222200
- lotjagi1g1v0566200

MapMan bin: Protein modification > phosphorylation > CAMK protein kinase superfamily > SNF1-related SnRK1 kinase complex > regulatory subunit gamma
Identifier: 18.4.5.1.3
Parent bin: Protein modification > phosphorylation > CAMK protein kinase superfamily > SNF1-related SnRK1 kinase complex
